A KEGG organism pathway
Organism: Rickettsia africae (Prokaryotes > Bacteria > Alphaproteobacteria > Rickettsia)
Genes are placed on KEGG's reference pathway by orthology. The organism may not use every step.

## Reaction sequence 1
(1) (S)-Malate <=> Pyruvate + CO2. (S)-Malate + NADP+ <=> Pyruvate + CO2 + NADPH + H+ (R00216, EC 1.1.1.40). Catalysed by malate dehydrogenase (oxaloacetate-decarboxylating)(NADP+): tme (RAF_ORF0474).
(2) Pyruvate => Phosphoenolpyruvate. ATP + Pyruvate + Orthophosphate <=> AMP + Phosphoenolpyruvate + Diphosphate (R00206, EC 2.7.9.1). Catalysed by pyruvate, orthophosphate dikinase: ppdK (RAF_ORF0622).

## Further reactions
- D-Ribose 5-phosphate <=> D-Ribulose 5-phosphate (R01056, EC 5.3.1.6). Catalysed by ribose 5-phosphate isomerase B: lacA (RAF_ORF0376).
- Oxaloacetate => (S)-Malate. (S)-Malate + NAD+ <=> Oxaloacetate + NADH + H+ (R00342, EC 1.1.1.37). Catalysed by malate dehydrogenase: mdh (RAF_ORF0481).

This pathway is Carbon fixation in photosynthetic organisms - Rickettsia africae.
KEGG pathway raf00710
Class: Metabolism > Energy metabolism

## Modules complete in this genome
- CAM (Crassulacean acid metabolism), light (M00169)
